Organism: Mucilaginibacter mali. Proteins placed by automatic annotation (unreviewed entries).

Member: 3-deoxy-8-phosphooctulonate synthase (EC 2.5.1.55). Genes: kdsA (HQ865_06315, A0A7D4Q9I4)
  D-arabinose 5-phosphate + phosphoenolpyruvate + H2O = 3-deoxy-alpha-D-manno-2-octulosonate-8-phosphate + phosphate [RHEA:14053]

Pathway: lipopolysaccharide biosynthesis (bacterial outer membrane biogenesis) in Mucilaginibacter mali.
